Menaquinone biosynthesis in Roseivivax marinus TCYB24

Genome GCF_022410435.1 (Alphaproteobacteria); 5 of 12 orthologous groups present.

- MenH, 2-succinyl-6-hydroxy-2,4-cyclohexadiene-1-carboxylate synthase (COG0596; EC 4.2.99.20): LVO79_RS02760 (WP_240093303.1, 254 aa), LVO79_RS03715 (WP_043845809.1, 273 aa), LVO79_RS04600 (WP_043844665.1, 236 aa), LVO79_RS06370 (WP_240093724.1, 324 aa), LVO79_RS11760 (WP_043842251.1, 262 aa), LVO79_RS12010 (WP_240092188.1, 247 aa), LVO79_RS12555 (WP_240092263.1, 134 aa), LVO79_RS15310 (WP_240092583.1, 322 aa), LVO79_RS17030 (WP_240092811.1, 290 aa)
  5-enolpyruvoyl-6-hydroxy-2-succinyl-cyclohex-3-ene-1-carboxylate = (1R,6R)-6-hydroxy-2-succinyl-cyclohexa-2,4-diene-1-carboxylate + pyruvate
- MenE/FadK, O-succinylbenzoic acid-CoA ligase (COG0318; EC 6.2.1.26): LVO79_RS06540 (WP_240093746.1, 516 aa), LVO79_RS07130 (WP_240093814.1, 534 aa), LVO79_RS07180 (WP_240093824.1, 517 aa), LVO79_RS11300 (WP_240092099.1, 539 aa), LVO79_RS11775 (WP_240092159.1, 628 aa), LVO79_RS13420 (WP_240092384.1, 499 aa), LVO79_RS16170 (WP_240094150.1, 490 aa), LVO79_RS19530 (WP_240094189.1, 507 aa)
  2-succinylbenzoate + ATP + CoA = 2-succinylbenzoyl-CoA + AMP + diphosphate
- FadM, 1,4-dihydroxy-2-naphthoyl-CoA hydrolase (COG0824; EC 3.1.2.28): LVO79_RS13045 (WP_043845416.1, 140 aa), LVO79_RS14045 (WP_043846480.1, 129 aa), LVO79_RS17535 (WP_092812442.1, 178 aa)
  1,4-dihydroxy-2-naphthoyl-CoA + H2O = 1,4-dihydroxy-2-naphthoate + CoA + H(+)
- Add, 6-amino-6-deoxyfutalosine deaminase (COG1816; EC 3.5.4.40): LVO79_RS02835 (WP_240094079.1, 338 aa)
  6-amino-6-deoxyfutalosine + H2O + H(+) = futalosine + NH4(+)
- MtnN, Futalosine hydrolase (COG0775; EC 3.2.2.26): LVO79_RS14875 (WP_043844867.1, 494 aa)
  futalosine + H2O = dehypoxanthine futalosine + hypoxanthine
Not found in this genome: MenF (COG1169), MenD (COG1165), MenC (COG1441), MenB (COG0447), MenA (COG1575), MqnA (COG1427), MqnD (COG2107)
